# Monobactam biosynthesis - Burkholderia diffusa
KEGG pathway bdf00261
Organism: Burkholderia diffusa (Prokaryotes > Bacteria > Betaproteobacteria > Burkholderia)
The steps and any description are KEGG's general ones. This genome's genes are matched to them by orthology.
Class: Metabolism > Biosynthesis of other secondary metabolites

Monobactams are beta-lactam antibiotics containing a monocyclic beta-lactam nucleus, which is structurally different from penicillin and cephalosporin core structures with another fused ring. This diagram shows biosynthesis of nocardicin A, a naturally occurring monobactam, via the pentapeptide formed by condensation of L-4-hydroxyphenylglycine (L-pHPG), L-arginine and L-serine. Other naturally occurring monobactams are also shown but the biosynthetic pathway is not yet fully characterized. Sulfazecin and other 3-aminomonobactamic acid derivatives are derived from serine or threonine, and tabtoxinine-beta-lactam is a phytotoxin. Aztreonam, a synthetic monobactam originally isolated as SQ 26,180 from Chromobacterium violaceum, is the first clinically used monobactam.

## Reactions
* L-4-Hydroxyphenylglycine + L-Arginine + L-Serine => Nocardicin G. 5 ATP + 3 L-4-Hydroxyphenylglycine + L-Arginine + L-Serine + H2O <=> 5 AMP + 5 Diphosphate + Nocardicin G + L-4-Hydroxyphenylglycyl-L-arginine (R10880). Catalysed by MbtH protein: WI26_07780.
* L-Aspartate => 4-Phospho-L-aspartate. ATP + L-Aspartate <=> ADP + 4-Phospho-L-aspartate (R00480, EC 2.7.2.4). Catalysed by aspartate kinase: WI26_09900.
* Sulfate => Adenylyl sulfate. ATP + Sulfate <=> Diphosphate + Adenylyl sulfate (R00529, EC 2.7.7.4). Catalysed by bifunctional enzyme CysN/CysC: WI26_10530; sulfate adenylyltransferase subunit 1: WI26_11930; sulfate adenylyltransferase subunit 2: WI26_11935, WI26_10525.
* Pyruvate + L-Aspartate 4-semialdehyde => (2S,4S)-4-Hydroxy-2,3,4,5-tetrahydrodipicolinate. L-Aspartate 4-semialdehyde + Pyruvate <=> (2S,4S)-4-Hydroxy-2,3,4,5-tetrahydrodipicolinate + H2O (R10147, EC 4.3.3.7). Catalysed by 4-hydroxy-tetrahydrodipicolinate synthase: WI26_06620, WI26_10000, WI26_14205, WI26_24215.
* (2S,4S)-4-Hydroxy-2,3,4,5-tetrahydrodipicolinate => 2,3,4,5-Tetrahydrodipicolinate. 2,3,4,5-Tetrahydrodipicolinate + NAD+ + H2O <=> (2S,4S)-4-Hydroxy-2,3,4,5-tetrahydrodipicolinate + NADH + H+ (R04198, EC 1.17.1.8). Catalysed by 4-hydroxy-tetrahydrodipicolinate reductase: WI26_02760, WI26_23200.
* (2S,4S)-4-Hydroxy-2,3,4,5-tetrahydrodipicolinate => 2,3,4,5-Tetrahydrodipicolinate. 2,3,4,5-Tetrahydrodipicolinate + NADP+ + H2O <=> (2S,4S)-4-Hydroxy-2,3,4,5-tetrahydrodipicolinate + NADPH + H+ (R04199, EC 1.17.1.8). Catalysed by 4-hydroxy-tetrahydrodipicolinate reductase: WI26_02760, WI26_23200.

## Other genes on the map
* WI26_18540: aspartate-semialdehyde dehydrogenase [K00133; EC 1.2.1.11]
